Glycolysis in Wigglesworthia glossinidia endosymbiont of Glossina brevipalpis

Class: Carbohydrate degradation. Proteins placed by automatic annotation (unreviewed entries).

Sub-pathway: D-glyceraldehyde 3-phosphate and glycerone phosphate from D-glucose
Step 4 of 4: fructose-bisphosphate aldolase (EC 4.1.2.13). Genes: fba (Q8D2P8)
  beta-D-fructose 1,6-bisphosphate = D-glyceraldehyde 3-phosphate + dihydroxyacetone phosphate [RHEA:14729]

Sub-pathway: pyruvate from D-glyceraldehyde 3-phosphate
Step 5 of 5: pyruvate kinase (EC 2.7.1.40). Genes: pykA (Q8D365)
  pyruvate + ATP = phosphoenolpyruvate + ADP + H(+) [RHEA:18157]
